# Protein homeostasis > ubiquitin-proteasome system > 26S proteasome > 20S core particle > alpha-type components > component alpha type-1

Organism: Durio zibethinus
Source: MapMan bin assignment (PLAZA 5.0)

Genes assigned to this bin (3):
- Duzib168G2398
- Duzib150G0912
- Duzib187G1428

Identifier: 19.2.5.1.1.1
Parent bin: Protein homeostasis > ubiquitin-proteasome system > 26S proteasome > 20S core particle > alpha-type components
